Organism: Rattus norvegicus (translated from human by orthology)

Regulation collected from pathway and interaction resources:
Prkca acts on [this gene product] [HPRD, PhosphoPoint; PMID 9566962]
A0A0G2JSI8 regulates transcription of [this gene product] [HTRIdb; PMID 20610535]
Foxo1 (Forkhead box protein O1) represses transcription of [this gene product] [TFactS; PMID 17254969]
Binding partners, no direction known: Nudt18 [HPRD, SPIKE; PMID 16189514, 17145710]; Plekhf2 [HPRD, SPIKE; PMID 16189514]

Target: Cavin2
Identifier: Q66H98
Protein name: Caveolae-associated protein 2